MapMan bin: Amino acid metabolism > degradation > aromatic amino acid
Species: Helianthus annuus
Database: MapMan bin assignment (PLAZA 5.0)
Identifier: 4.2.8
Parent bin: Amino acid metabolism > degradation
Child terms with annotated genes: Amino acid metabolism > degradation > aromatic amino acid > aromatic-amino-acid aminotransferase (2); Amino acid metabolism > degradation > aromatic amino acid > aromatic amino acid decarboxylase (10); Amino acid metabolism > degradation > aromatic amino acid > tyrosine (16)

Amino acid metabolism > degradation > aromatic amino acid > aromatic-amino-acid aminotransferase (2):
HanXRQChr05g0140511, HanXRQChr16g0500731

Amino acid metabolism > degradation > aromatic amino acid > aromatic amino acid decarboxylase (10):
HanXRQChr01g0022801 HanXRQChr01g0029481 HanXRQChr01g0030951 HanXRQChr04g0118371 HanXRQChr13g0397531 HanXRQChr15g0497541 HanXRQChr15g0497551 HanXRQChr17g0535051 HanXRQChr17g0535061 HanXRQChr17g0535071

Amino acid metabolism > degradation > aromatic amino acid > tyrosine (16):
HanXRQChr17g0555781, HanXRQChr17g0554571, HanXRQChr10g0302531, HanXRQChr14g0445481, HanXRQChr17g0541721, HanXRQChr16g0527571, HanXRQChr16g0527561, HanXRQChr13g0389261, HanXRQChr10g0284101, HanXRQChr03g0070991, HanXRQChr02g0052711, HanXRQChr14g0445491, HanXRQChr12g0384171, HanXRQChr17g0554521, HanXRQChr16g0527581, HanXRQChr02g0050171
